L-homocysteine biosynthesis in Amaricoccus macauensis

Class: Amino-acid biosynthesis. Proteins placed by automatic annotation (unreviewed entries).

Sub-pathway: L-homocysteine from S-adenosyl-L-homocysteine
Step 1 of 1: adenosylhomocysteinase (EC 3.13.2.1). Genes: ahcY (HNP73_003388, A0A840SWB5)
  S-adenosyl-L-homocysteine + H2O = L-homocysteine + adenosine [RHEA:21708]
